Organism: Quercus lobata
Source: MapMan bin assignment (PLAZA 5.0)

Genes assigned to this bin (299):
BGAL8 BGLU41 FUC1 LOC115950671 LOC115950678 LOC115950686 LOC115950803 LOC115951229 LOC115951386 LOC115952564 LOC115953124 LOC115953649 LOC115954187 LOC115954277 LOC115955084 LOC115955113 LOC115955137 LOC115956271 LOC115956279 LOC115957303 LOC115957385 LOC115957396 LOC115957789 LOC115957918 LOC115958015
LOC115959864 LOC115960029 LOC115960639 LOC115960711 LOC115960738 LOC115960799 LOC115962467 LOC115962502 LOC115962504 LOC115962603 LOC115963134 LOC115964226 LOC115965321 LOC115965325 LOC115965595 LOC115965869 LOC115966077 LOC115966115 LOC115967391 LOC115968270 LOC115968666 LOC115969038 LOC115969050 LOC115969051 LOC115969176
LOC115969590 LOC115969997 LOC115972159 LOC115972633 LOC115973708 LOC115973827 LOC115974323 LOC115974433 LOC115974984 LOC115975234 LOC115975307 LOC115975618 LOC115976296 LOC115976305 LOC115976324 LOC115976437 LOC115976479 LOC115976488 LOC115976496 LOC115976507 LOC115976713 LOC115977203 LOC115977204 LOC115977212 LOC115977215
LOC115977739 LOC115978297 LOC115978869 LOC115978889 LOC115978890 LOC115979009 LOC115979312 LOC115980823 LOC115980952 LOC115981972 LOC115982162 LOC115982309 LOC115982546 LOC115982634 LOC115982783 LOC115982790 LOC115983432 LOC115983544 LOC115983880 LOC115984316 LOC115984415 LOC115984429 LOC115985226 LOC115986382 LOC115986687
LOC115986923 LOC115986987 LOC115987243 LOC115987496 LOC115987681 LOC115987843 LOC115988322 LOC115988403 LOC115990516 LOC115991789 LOC115992277 LOC115993566 LOC115993706 LOC115993708 LOC115994275 QL01p000197 QL01p000207 QL01p003817 QL01p003858 QL01p003889 QL01p003908 QL01p004001 QL01p006410 QL01p006418 QL01p006505
QL01p006542 QL01p006558 QL01p006567 QL01p006599 QL01p006612 QL01p006683 QL01p006783 QL01p006809 QL01p006880 QL01p006957 QL01p007186 QL01p007692 QL01p026882 QL01p026892 QL01p033062 QL01p039950 QL01p052330 QL01p052340 QL02p019804 QL02p028401 QL02p028402 QL02p060306 QL02p060347 QL02p069549 QL02p069603
QL02p072088 QL02p072171 QL02p072216 QL02p072250 QL02p072282 QL02p072341 QL02p072384 QL02p072407 QL02p075888 QL02p077821 QL02p086138 QL02p088369 QL02p088476 QL02p089035 QL02p091903 QL02p091919 QL02p091945 QL02p091981 QL02p092048 QL02p092124 QL02p092175 QL02p092186 QL02p092227 QL02p092303 QL02p092357
QL02p092381 QL02p092392 QL02p101981 QL03p000835 QL03p000839 QL03p000871 QL03p006635 QL03p009100 QL03p009123 QL03p012940 QL03p020337 QL03p020382 QL03p029789 QL03p029798 QL03p042533 QL03p043326 QL03p043688 QL03p043706 QL03p043725 QL03p059433 QL04p003225 QL04p003404 QL04p003417 QL04p003453 QL04p003496
QL04p003517 QL04p003979 QL04p004005 QL04p004025 QL04p004074 QL04p004115 QL04p004126 QL04p004148 QL04p004189 QL04p004273 QL04p009616 QL04p046407 QL04p046427 QL04p046445 QL04p049742 QL04p049757 QL04p049778 QL04p062629 QL04p093891 QL04p093915 QL04p094003 QL05p011775 QL05p028218 QL05p029539 QL05p029659
QL05p029666 QL05p030787 QL05p030818 QL05p043334 QL05p065529 QL05p066498 QL05p074237 QL05p081713 QL05p082020 QL05p083764 QL05p085522 QL05p085532 QL05p085566 QL05p085576 QL05p085583 QL05p085589 QL05p085604 QL05p085618 QL05p086123 QL05p086139 QL05p086153 QL06p010918 QL06p026455 QL06p050906 QL07p004105
QL07p004133 QL07p005201 QL07p005296 QL07p005301 QL07p005317 QL07p005587 QL07p005613 QL07p013594 QL07p020856 QL07p036035 QL07p038464 QL07p045569 QL07p045581 QL08p008374 QL08p008382 QL08p008487 QL08p028988 QL08p030698 QL08p040487 QL08p042423 QL08p059782 QL08p062543 QL08p064769 QL09p012808 QL09p013617
QL09p025853 QL09p025867 QL10p000606 QL10p004436 QL10p023483 QL10p040686 QL10p043546 QL10p055677 QL10p063723 QL10p063813 QL10p063899 QL10p063967 QL11p000557 QL11p006463 QL11p051579 QL12p002815 QL12p027625 QL12p027891 QL12p028587 QL12p030685 QL12p030868 QL12p034967 QL93p0228_0052 QL93p0287_0003

MapMan bin: Enzyme classification > EC_3 hydrolases > EC_3.2 glycosylase
Identifier: 50.3.2
Parent bin: Enzyme classification > EC_3 hydrolases
